Organism: Thamnophis sirtalis. Proteins placed by automatic annotation (unreviewed entries).

Other members. Genes: LOC106556732 (A0A6I9Z3F4)

Pathway: bile acid biosynthesis (lipid metabolism) in Thamnophis sirtalis.
